L-lysine degradation via saccharopine pathway in Amblyomma triste

Class: Amino-acid degradation. Proteins placed by automatic annotation (unreviewed entries).

Other members. Genes: A0A023G6L8, A0A023GM86
